Organism: Duncaniella freteri. Proteins placed by automatic annotation (unreviewed entries).

Sub-pathway: D-fructose 6-phosphate from N-acetylneuraminate
Step 5 of 5: glucosamine-6-phosphate deaminase (EC 3.5.99.6). Genes: nagB (EZ315_09290, A0A4Z0V8U4)
  alpha-D-glucosamine 6-phosphate + H2O = beta-D-fructose 6-phosphate + NH4(+) [RHEA:12172]

Pathway: N-acetylneuraminate degradation (amino-sugar metabolism) in Duncaniella freteri.
